EMBL GEMs Nitrobacter hamburgensis X14: Murein Recycling
Organism: Nitrobacter hamburgensis X14
26 reactions and 21 genes.
The model file names no subsystems; reactions are grouped by the subsystem or pathway that their identifiers have in BiGG, VMH, KEGG or MetaCyc, so a group may be only a fragment of its pathway.

- H2O + Two disacharide linked murein units, pentapeptide crosslinked tetrapeptide (A2pm->D-ala) (middle of chain) -> Two linked disacharide pentapeptide and tetrapeptide murein units (uncrosslinked, middle of chain) in the periplasm. Murein D,D-endopeptidase (murein5px4p) (periplasm), encoded by WP_011509031.1.
- H2O + Three disacharide linked murein units (tetrapeptide crosslinked tetrapeptide (A2pm->D-ala) & tetrapeptide corsslinked tetrapeptide (A2pm->D-ala)) (middle of chain) -> Three disacharide linked murein units (tetrapeptide crosslinked tetrapeptide (A2pm->D-ala), one uncrosslinked tetrapaptide) (middle of chain) in the periplasm. Murein D,D-endopeptidase (murein4px4px4p) (periplasm), encoded by WP_011509031.1.
- Three disacharide linked murein units (tetrapeptide crosslinked tetrapeptide (A2pm->D-ala), one uncrosslinked tetrapaptide) (middle of chain) -> N-Acetyl-D-glucosamine(anhydrous)N-Acetylmuramyl-tetrapeptide + Two disacharide linked murein units, tetrapeptide corsslinked tetrapeptide (A2pm->D-ala) (middle of chain) in the periplasm. Murein lytic transglycosylase (murein4px4p4p) (periplasm), encoded by WP_011505114.1 or WP_011509674.1 or WP_011510732.1 or WP_011511294.1 or WP_011511322.1 or WP_081434924.1 or WP_081435066.1.
- N-Acetyl-D-glucosamine(anhydrous)N-Acetylmuramyl-tetrapeptide [periplasm] + H+ [periplasm] -> N-Acetyl-D-glucosamine(anhydrous)N-Acetylmuramyl-tetrapeptide [cytosol] + H+ [cytosol]. GlcNAc-anhMurNAc tetrapeptide transport in via proton symport (periplasm), encoded by WP_011512057.1.
- N-Acetyl-D-glucosamine(anhydrous)N-Acetylmuramyl-tetrapeptide + H2O -> L-alanine-D-glutamate-meso-2,6-diaminoheptanedioate-D-alanine + N-Acetyl-D-glucosamine(anhydrous)N-Acetylmuramic acid in the cytosol. N-Acetyl-D-glucosamine(anhydrous)N-Acetylmuramyl-tetrapeptide amidase, encoded by WP_011509787.1.
- L-alanine-D-glutamate-meso-2,6-diaminoheptanedioate-D-alanine + H2O -> L-alanine-D-glutamate-meso-2,6-diaminoheptanedioate + D-Alanine in the cytosol. Tetrapeptide L,D-carboxypeptidase, no gene assigned.
- L-alanine-D-glutamate-meso-2,6-diaminoheptanedioate + H2O -> Meso-2,6-Diaminoheptanedioate + L-alanine-D-glutamate in the cytosol. L-alanyl-gamma-D-glutamyl-meso-diaminopimelate hydrolase, no gene assigned.
- L-alanine-D-glutamate <-> L-alanine-L-glutamate in the cytosol. L-alanyl-gamma-glutamate epimerase (EC 5.1.1.20), encoded by WP_041358845.1.
- L-alanine-L-glutamate + H2O -> L-Alanine + L-Glutamate in the cytosol. L-alanyl-gamma-L-glutamate peptidase (EC 3.4.13.18), no gene assigned.
- L-alanine-D-glutamate-meso-2,6-diaminoheptanedioate + ATP + UDP-N-acetylmuramate -> ADP + H+ + Phosphate + UDP-N-acetylmuramoyl-L-alanyl-D-gamma-glutamyl-meso-2,6-diaminopimelate in the cytosol. UDP-N-acetylmuramate:L-alanyl-gamma-D-glutamyl-meso-diaminopimelate ligase, no gene assigned.
- N-Acetyl-D-glucosamine(anhydrous)N-Acetylmuramic acid + H2O -> N-Acetyl-D-glucosamine + 1,6-anhydrous-N-Acetylmuramate in the cytosol. N-Acetyl-D-glucosamine(anhydrous)N-Acetylmuramyl beta -1,4-N-acetylglucosaminidase, encoded by WP_011510256.1.
- N-Acetyl-D-glucosamine + ATP -> N-Acetyl-D-glucosamine 6-phosphate + ADP + H+ in the cytosol. N-acetylglucosamine kinase (EC 2.7.1.59), no gene assigned.
- 1,6-anhydrous-N-Acetylmuramate + ATP + H2O -> N-acetylmuramate 6-phosphate + ADP + H+ in the cytosol. 1,6-anhydrous-N-Acetylmuramate kinase, encoded by WP_011510799.1.
- N-Acetyl-D-glucosamine(anhydrous)N-Acetylmuramyl-tetrapeptide + H2O -> N-Acetyl-D-glucosamine + 1,6-anhydrous-N-Acetylmuramyl-tetrapeptide in the cytosol. N-Acetyl-D-glucosamine(anhydrous)N-Acetylmuramyl-tetrapeptide beta -1,4-N-acetylglucosaminidase, encoded by WP_011510256.1.
- 1,6-anhydrous-N-Acetylmuramyl-tetrapeptide + H2O -> L-alanine-D-glutamate-meso-2,6-diaminoheptanedioate-D-alanine + 1,6-anhydrous-N-Acetylmuramate in the cytosol. Anhydrous-N-Acetylmuramyl-tetrapeptide amidase, encoded by WP_011509787.1.
- H2O + Two disacharide linked murein units, tetrapeptide corsslinked tetrapeptide (A2pm->D-ala) (middle of chain) -> Two linked disacharide tetrapeptide murein units (uncrosslinked, middle of chain) in the periplasm. Murein D,D-endopeptidase (murein4px4p) (periplasm), encoded by WP_011509031.1.
- Two linked disacharide tetrapeptide murein units (uncrosslinked, middle of chain) -> 2 N-Acetyl-D-glucosamine(anhydrous)N-Acetylmuramyl-tetrapeptide in the periplasm. Murein lytic transglycosylase (murein4p4p) (periplasm), encoded by WP_011505114.1 or WP_011509674.1 or WP_011510732.1 or WP_011511294.1 or WP_011511322.1 or WP_081434924.1 or WP_081435066.1.
- H2O + Two disacharide linked murein units, pentapeptide corsslinked tripeptide (A2pm->A2pm) (middle of chain) -> Two linked disacharide pentapeptide and tripeptide murein units (uncrosslinked, middle of chain) in the periplasm. Murein L,D-endopeptidase (murein5px3p) (periplasm), encoded by WP_011508675.1 or WP_011509102.1 or WP_011509118.1 or WP_011510291.1 or WP_011510803.1 or WP_011511557.1 or WP_011511558.1.
- Two linked disacharide tetrapeptide and tripeptide murein units (uncrosslinked, middle of chain) -> N-Acetyl-D-glucosamine(anhydrous)N-Acetylmuramyl-tripeptide + N-Acetyl-D-glucosamine(anhydrous)N-Acetylmuramyl-tetrapeptide in the periplasm. Murein lytic transglycosylase (murein4p3p) (periplasm), encoded by WP_011505114.1 or WP_011509674.1 or WP_011510732.1 or WP_011511294.1 or WP_011511322.1 or WP_081434924.1 or WP_081435066.1.
- N-Acetyl-D-glucosamine(anhydrous)N-Acetylmuramyl-tripeptide + H2O -> L-alanine-D-glutamate-meso-2,6-diaminoheptanedioate + N-Acetyl-D-glucosamine(anhydrous)N-Acetylmuramic acid in the periplasm. N-Acetyl-D-glucosamine(anhydrous)N-Acetylmuramyl-tripeptide amidase (periplasm), encoded by WP_011510318.1.
- N-Acetyl-D-glucosamine(anhydrous)N-Acetylmuramic acid [periplasm] + H+ [periplasm] -> N-Acetyl-D-glucosamine(anhydrous)N-Acetylmuramic acid [cytosol] + H+ [cytosol]. GlcNAc-anhMurNAc transport in via proton symport (periplasm), encoded by WP_011512057.1.
- N-Acetyl-D-glucosamine(anhydrous)N-Acetylmuramyl-tripeptide [periplasm] + H+ [periplasm] -> N-Acetyl-D-glucosamine(anhydrous)N-Acetylmuramyl-tripeptide [cytosol] + H+ [cytosol]. GlcNAc-anhMurNAc tripeptide transport in via proton symport (periplasm), encoded by WP_011512057.1.
- N-Acetyl-D-glucosamine(anhydrous)N-Acetylmuramyl-tripeptide + H2O -> L-alanine-D-glutamate-meso-2,6-diaminoheptanedioate + N-Acetyl-D-glucosamine(anhydrous)N-Acetylmuramic acid in the cytosol. N-Acetyl-D-glucosamine(anhydrous)N-Acetylmuramyl-tripeptide amidase, encoded by WP_011509787.1.
- N-Acetyl-D-glucosamine(anhydrous)N-Acetylmuramyl-tripeptide + H2O -> N-Acetyl-D-glucosamine + 1,6-anhydrous-N-Acetylmuramyl-tripeptide in the cytosol. N-Acetyl-D-glucosamine(anhydrous)N-Acetylmuramyl-tripeptide beta -1,4-N-acetylglucosaminidase, encoded by WP_011510256.1.
- 1,6-anhydrous-N-Acetylmuramyl-tripeptide + H2O -> L-alanine-D-glutamate-meso-2,6-diaminoheptanedioate + 1,6-anhydrous-N-Acetylmuramate in the cytosol. Anhydrous-N-Acetylmuramyl-tripeptide amidase, encoded by WP_011509787.1.
- Two linked disacharide tripeptide murein units (uncrosslinked, middle of chain) -> 2 N-Acetyl-D-glucosamine(anhydrous)N-Acetylmuramyl-tripeptide in the periplasm. Murein lytic transglycosylase (murein3p3p) (periplasm), encoded by WP_011505114.1 or WP_011509674.1 or WP_011510732.1 or WP_011511294.1 or WP_011511322.1 or WP_081434924.1 or WP_081435066.1.